Glycogen metabolism in Leptocoma aspasia

Class: Glycan biosynthesis. Proteins placed by automatic annotation (unreviewed entries).

Other members. Genes: Phkb (LEPASP_R08285, A0A7L0VFE2), Phka2 (LEPASP_R03474, A0A7L0VQP7)
